Reactions with no subsystem in Pseudomonas fluorescens Pf 5
Subsystem of AGORA2 Pseudomonas fluorescens Pf 5, a genome-scale metabolic model of Pseudomonas fluorescens Pf 5, version 2.01. It holds 2 reactions and 2 genes.

1. Delta 1-pyrroline-2-carboxylate reductase, reversible
   Nicotinamide adenine dinucleotide + L-proline <-> 1-pyrroline-2-carboxylate + 2 proton + Nicotinamide adenine dinucleotide - reduced  (cytoplasm)
   Genes: 220664.5.2233.peg or 220664.5.2961.peg

2. bio1
   0.0079397 10-Formyltetrahydrofolate + 0.0079397 2-Demethylmenaquinone 8 + 0.0079397 5-Methyltetrahydrofolate + 0.0079397 acyl carrier protein + 0.0018061 Peptidoglycan polymer (n subunits) + 0.0079397 Adenosylcobalamin + 0.26756 L-alanine + 0.0079397 S-Adenosyl-L-methionine + 0.1934 L-arginine + 0.14833 L-asparagine + 0.14833 L-aspartate + 41.2914 ATP + 0.0079397 calcium(2+) + 0.0079397 Chloride + 0.0085871 cardiolipin (tetraoctadecanoyl, n-C18:0) + 0.0085871 cardiolipin (14-methyl-hexadecanoyl, anteiso-C17) + 0.0085871 cardiolipin (15-methyl-hexadecanoyl, iso-C17) + 0.0079397 Coenzyme A + 0.0079397 Co2+ + 0.025039 core oligosaccharide lipid A + 0.026124 CTP + 0.0079397 Cu2+ + 0.056954 L-cysteine + 0.0098612 dATP + 0.017008 dCTP + 0.017008 dGTP + DNA replication + 0.02504 dTDP-L-rhamnose + 0.0098612 dTTP + 0.0079397 Flavin adenine dinucleotide oxidized + 0.0079397 Fe2+ + 0.0079397 Fe3+ + 0.261 L-glutamine + 0.261 L-glutamate + 0.40933 Glycine + 0.0079397 Reduced glutathione + 0.042403 GTP + 41.257 proton + 0.081948 L-histidine + 0.27043 L-isoleucine + 0.0079397 potassium + 0.02504 KDO(2)-lipid IV(A) with laurate + 0.34746 L-leucine + 0.3237 L-lysine + 0.1135 L-methionine + 0.0079397 magnesium + 0.0079397 Mn2+ + 0.0079397 Menaquinone 8 + 0.0079397 Nicotinamide adenine dinucleotide + 0.0079397 Nicotinamide adenine dinucleotide phosphate + 0.0085871 phosphatidylethanolamine (dioctadecanoyl, n-C18:0) + 0.0085871 Phosphatidylethanolamine (14-methyl-hexadecanoyl, anteiso-C17) + 0.0085871 Phosphatidylethanolamine (15-methyl-hexadecanoyl, iso-C17) + 0.0085871 Phosphatidylglycerol (dioctadecanoyl, n-C18:0) + 0.0085871 Phosphatidylglycerol (14-methyl-hexadecanoyl, anteiso-C17) + 0.0085871 Phosphatidylglycerol (15-methyl-hexadecanoyl, iso-C17) + 0.17619 L-phenylalanine + 0.0079397 Protoheme + 0.16103 L-proline + Protein biosynthesis + 0.0079397 Putrescine + 0.0079397 Pyridoxal 5-phosphate + 0.0079397 Ubiquinone-8 + 0.0079397 Riboflavin + RNA transcription + 0.21675 L-serine + 0.0079397 Siroheme + 0.0079397 sulfate + 0.0079397 Spermidine + 0.0079397 5,6,7,8-Tetrahydrofolate + 0.0079397 Thiamine diphosphate + 0.18684 L-threonine + 0.054496 L-tryptophan + 0.11104 L-tyrosine + 0.0018061 Undecaprenyl diphosphate + 0.028225 UTP + 0.30772 L-valine + 0.0079397 Zinc -> 0.0072242 Peptidoglycan polymer (n-1 subunits) + 41.257 ADP + 0.0079397 apoprotein + Produced biomass + 0.0079397 Cobinamide + 0.0079397 5,6-Dimethylbenzimidazole + 45.354 Water + 41.2491 hydrogenphosphate + 0.18489 Diphosphate  (cytoplasm)